TCA cycle in Dermabacter vaginalis AD1-86

Genome GCF_001678905.1 (Actinomycetota); 9 of 16 orthologous groups present.

- GltA, Citrate synthase (COG0372; EC 2.3.3.16): DAD186_RS03430 (WP_065247506.1, 449 aa)
- AcnA, Aconitase A (COG1048; EC 4.2.1.3): DAD186_RS05830 (WP_065247891.1, 886 aa)
- IcdM, Isocitrate dehydrogenase (COG2838; EC 1.1.1.42): DAD186_RS03360 (WP_065247493.1, 744 aa)
- LeuB, Isocitrate dehydrogenase (COG0473; EC 1.1.1.42): DAD186_RS06410 (WP_065247982.1, 351 aa)
- SucA, 2-oxoglutarate dehydrogenase complex, dehydrogenase (E1) component (COG0567; EC 1.2.4.2): DAD186_RS06710 (WP_065248032.1, 1242 aa)
- SucD, Succinyl-CoA synthetase, alpha subunit (COG0074; EC 6.2.1.5): DAD186_RS02040 (WP_065247303.1, 291 aa)
- SucC, Succinyl-CoA synthetase, beta subunit (COG0045; EC 6.2.1.5): DAD186_RS02035 (WP_065247302.1, 389 aa)
- FumC, Fumarase hydratase, class II (COG0114; EC 4.2.1.2): DAD186_RS02895 (WP_065247435.1, 470 aa)
- Mdh, Malate dehydrogenase (COG0039; EC 1.1.1.37): DAD186_RS04565 (WP_065247688.1, 329 aa)
Not found in this genome: AcnB (COG1049), Icd (COG0538), SdhA (COG1053), SdhB/FrdB (COG0479), TtdA (COG1951), FumA (COG1838), AllD (COG2055)
